Organism: Eragrostis curvula
Source: MapMan bin assignment (PLAZA 5.0)

Genes assigned to this bin (1):
- EJB05_06386

MapMan bin: Cytoskeleton organisation > microfilament network > actin polymerisation > actin capping protein heterodimer > component beta
Identifier: 20.2.2.7.2
Parent bin: Cytoskeleton organisation > microfilament network > actin polymerisation > actin capping protein heterodimer
